fwgem Scytosiphon promiscuus MALE: L-tryptophan degradation XI (mammalian, via kynurenine)
Organism: Scytosiphon promiscuus
4 reactions and 12 genes.

reaction | equation | compartment | EC | gene rule | PMID
Kynurenine 3-monooxygenase | L-kynurenine + dioxygen + NADPH + H+ => 3-hydroxy-L-kynurenine + H2O + NADP+ | cytosol | - | (S_promiscuus_M_contig6_16233_1) or (S_promiscuus_M_contig2_5553_1) or (S_promiscuus_M_contig1_481_1) or (S_promiscuus_M_contig7_17338_1) or (S_promiscuus_M_contig1_629_1 and S_promiscuus_M_contig16_3620_1 and S_promiscuus_M_contig34_10582_1 and S_promiscuus_M_contig34_10583_1) or (S_promiscuus_M_contig7_17164_1) or (S_promiscuus_M_contig6_16551_1) or (S_promiscuus_M_contig2_5632_1) | -
rxn02467 | 4-(2-aminophenyl)-2,4-dioxobutanoate => kynurenate + H2O + H+ | cytosol | - | - | -
rxn02780 | 4-(2-amino-3-hydroxyphenyl)-2,4-dioxobutanoate => xanthurenate + H2O | cytosol | - | - | -
D-tryptophan:oxygen 2,3-oxidoreductase (decyclizing) | dioxygen + L-tryptophan => N-Formyl-L-kynurenine | cytosol | - | S_promiscuus_M_contig45_13720_1 | -

Genes: S_promiscuus_M_contig6_16233_1, S_promiscuus_M_contig2_5553_1, S_promiscuus_M_contig1_481_1, S_promiscuus_M_contig7_17338_1, S_promiscuus_M_contig1_629_1, S_promiscuus_M_contig16_3620_1, S_promiscuus_M_contig34_10582_1, S_promiscuus_M_contig34_10583_1, S_promiscuus_M_contig7_17164_1, S_promiscuus_M_contig6_16551_1, S_promiscuus_M_contig2_5632_1, S_promiscuus_M_contig45_13720_1